Organism: Psychrobacter fozii. Proteins placed by automatic annotation (unreviewed entries).

Member: thymidylate synthase (EC 2.1.1.45). Genes: thyA (DFP82_10764, A0A2V4UXB6)
  dUMP + (6R)-5,10-methylene-5,6,7,8-tetrahydrofolate = 7,8-dihydrofolate + dTMP [RHEA:12104]

Pathway: dTTP biosynthesis (pyrimidine metabolism) in Psychrobacter fozii.
